Organism: Deinococcus puniceus. Proteins placed by automatic annotation (unreviewed entries).

Sub-pathway: acetyl-CoA from acetate
Step 1 of 2: acetate kinase (EC 2.7.2.1). Genes: ackA (SU48_02225, A0A172T708)
  acetate + ATP = acetyl phosphate + ADP [RHEA:11352]
Step 2 of 2: phosphate acetyltransferase (EC 2.3.1.8). Genes: SU48_02230 (A0A172T710)
  acetyl-CoA + phosphate = acetyl phosphate + CoA [RHEA:19521]

Pathway: acetyl-CoA biosynthesis (metabolic intermediate biosynthesis) in Deinococcus puniceus.
